Organism: Drosophila simulans. Proteins placed by automatic annotation (unreviewed entries).

Member: protein xylosyltransferase (EC 2.4.2.26). Genes: Dsim\oxt (Dsim_GD13401, B4QN38), xt (Q2KT98)
  L-seryl-[protein] + UDP-alpha-D-xylose = 3-O-(beta-D-xylosyl)-L-seryl-[protein] + UDP + H(+) [RHEA:50192]
Other members. Genes: Dsim\GD13961 (Dsim_GD13961, B4QJE9)

Pathway: heparan sulfate biosynthesis (glycan metabolism) in Drosophila simulans.
